UMP biosynthesis via salvage pathway in Theobroma cacao

Class: Pyrimidine metabolism. Proteins placed by automatic annotation (unreviewed entries).

Sub-pathway: UMP from uridine
Step 1 of 1: uridine/cytidine kinase (EC 2.7.1.48). Genes: TCM_017004 (A0A061EJT9)
  uridine + ATP = UMP + ADP + H(+) [RHEA:16825]
  cytidine + ATP = CMP + ADP + H(+) [RHEA:24674]
Step 1 of 1: uridine/cytidine kinase (EC 2.7.1.48). Genes: TCM_017168 (A0A061EDS7), TCM_030572 (A0A061F3K3)
  cytidine + ATP = CMP + ADP + H(+) [RHEA:24674]
  uridine + ATP = UMP + ADP + H(+) [RHEA:16825]

Not placed at a step:
Other members. Genes: TCM_021854 (A0A061EYQ6), TCM_014615 (A0A061G5Y2)
